Organism: Vanilla planifolia
Source: MapMan bin assignment (PLAZA 5.0)

Genes assigned to this bin (4):
HPP92_010485, HPP92_014699, HPP92_015230, HPP92_017411

MapMan bin: Secondary metabolism > phenolics > p-coumaroyl-CoA biosynthesis > p-coumarate:CoA ligase (4CL)
Identifier: 9.2.1.3
Parent bin: Secondary metabolism > phenolics > p-coumaroyl-CoA biosynthesis
